A KEGG organism pathway
Organism: Gorilla gorilla gorilla (western lowland gorilla) (Eukaryotes > Animals > Mammals > Primates)
The steps and any description are KEGG's general ones. This genome's genes are matched to them by orthology.

## Genes
- ATP4A (101138827): potassium-transporting ATPase alpha chain 1 [K01542; EC 7.2.2.19]
- ATP4B (101141471): potassium-transporting ATPase subunit beta [K01543; EC 7.2.2.19]
- ATP6V1A (101132508): V-type proton ATPase catalytic subunit [K02145; EC 7.1.2.2]
- ATP6V0D2 (101145595): V-type proton ATPase subunit d 2 [K02146]
- ATP6V0D1 (101152868): V-type proton ATPase subunit d 1 [K02146]
- ATP6V1B2 (101125715): V-type proton ATPase subunit B, brain isoform [K02147]
- ATP6V1B1 (101146808): V-type proton ATPase subunit B, kidney isoform [K02147]
- ATP6V1C2 (101130074): V-type proton ATPase subunit [K02148]
- ATP6V1C1 (101130904): V-type proton ATPase subunit [K02148]
- ATP6V1D (101135148): V-type proton ATPase subunit [K02149]
- ATP6V1E2 (101136791): V-type proton ATPase subunit E 2 [K02150]
- ATP6V1E1 (101140519): V-type proton ATPase subunit E 1 [K02150]
- ATP6V1F (101141769): V-type proton ATPase subunit F [K02151]
- 109029005: V-type H+-transporting ATPase subunit F [K02151]
- ATP6V1G3 (101137783): V-type proton ATPase subunit G 3 [K02152]
- ATP6V1G1 (101139604): V-type proton ATPase subunit G 1 [K02152]
- ATP6V1G2 (101149398): V-type proton ATPase subunit G 2 [K02152]
- ATP6V0E2 (101131492): V-type H+-transporting ATPase subunit e [K02153]
- ATP6V0E1 (101148783): V-type proton ATPase subunit e 1 [K02153]
- ATP6V0A1 (101139544): V-type proton ATPase 116 kDa subunit a isoform X1 [K02154]
- ATP6V0A4 (101140521): V-type proton ATPase 116 kDa subunit a [K02154]
- ATP6V0A2 (101141834): V-type proton ATPase 116 kDa subunit a isoform X1 [K02154]
- TCIRG1 (101148242): V-type proton ATPase 116 kDa subunit a [K02154]
- ATP6V0C (101143337): V-type proton ATPase 16 kDa proteolipid subunit [K02155]
- CLCNKB (115930464): chloride channel Kb [K05018]
- SLC4A1 (101133755): band 3 anion transport protein isoform X1 [K06573]
- SLC12A7 (101128467): solute carrier family 12 (potassium/chloride transporter), member 7 [K13627]
- CA2 (101130277): carbonic anhydrase 2 [K18245; EC 4.2.1.1]

This pathway is Collecting duct acid secretion - Gorilla gorilla gorilla (western lowland gorilla).
KEGG pathway ggo04966
Class: Organismal Systems > Excretory system
